# RNA biosynthesis > transcriptional regulation > Homeobox  transcription factor superfamily

Organism: Eragrostis curvula
Source: MapMan bin assignment (PLAZA 5.0)

RNA biosynthesis > transcriptional regulation > Homeobox  transcription factor superfamily > transcription factor (HD-ZIP I/II) (29):
EJB05_07674, EJB05_07449, EJB05_48639, EJB05_19866, EJB05_21194, EJB05_48760, EJB05_22508, EJB05_38531, EJB05_20556, EJB05_42861, EJB05_20254, EJB05_11565, EJB05_43639, EJB05_23376, EJB05_25270, EJB05_07757, EJB05_05939, EJB05_22652, EJB05_23145, EJB05_46387, EJB05_49206, EJB05_43249, EJB05_43401, EJB05_46388, EJB05_41117,
EJB05_38478, EJB05_53406, EJB05_07875, EJB05_22648

RNA biosynthesis > transcriptional regulation > Homeobox  transcription factor superfamily > transcription factor (PINTOX) (2):
EJB05_41449, EJB05_52618

RNA biosynthesis > transcriptional regulation > Homeobox  transcription factor superfamily > transcription factor (NDX) (1):
EJB05_26226

RNA biosynthesis > transcriptional regulation > Homeobox  transcription factor superfamily > transcription factor (zf-HD) (12):
EJB05_02802, EJB05_14172, EJB05_18241, EJB05_19684, EJB05_36377, EJB05_37937, EJB05_43011, EJB05_43380, EJB05_48663, EJB05_48899, EJB05_50476, EJB05_50837

RNA biosynthesis > transcriptional regulation > Homeobox  transcription factor superfamily > transcription factor (HD-ZIP III) (6):
EJB05_00381, EJB05_05470, EJB05_08300, EJB05_21965, EJB05_32457, EJB05_52825

RNA biosynthesis > transcriptional regulation > Homeobox  transcription factor superfamily > transcription factor (HD-ZIP IV) (27):
EJB05_48487, EJB05_20232, EJB05_48483, EJB05_37239, EJB05_16898, EJB05_51282, EJB05_37238, EJB05_39725, EJB05_20254, EJB05_42261, EJB05_05572, EJB05_00904, EJB05_49609, EJB05_09931, EJB05_23238, EJB05_48470, EJB05_09923, EJB05_09558, EJB05_33371, EJB05_45761, EJB05_39687, EJB05_39646, EJB05_16705, EJB05_50122, EJB05_19493,
EJB05_12867, EJB05_52328

RNA biosynthesis > transcriptional regulation > Homeobox  transcription factor superfamily > transcription factor (KNOX) (17):
EJB05_30884, EJB05_04767, EJB05_51367, EJB05_08810, EJB05_04754, EJB05_51586, EJB05_04271, EJB05_34108, EJB05_05232, EJB05_08806, EJB05_04756, EJB05_08201, EJB05_41726, EJB05_04752, EJB05_14457, EJB05_57980, EJB05_14450

RNA biosynthesis > transcriptional regulation > Homeobox  transcription factor superfamily > transcription factor (BEL) (15):
EJB05_00053, EJB05_04717, EJB05_05190, EJB05_05193, EJB05_07911, EJB05_08197, EJB05_18442, EJB05_23600, EJB05_24927, EJB05_29338, EJB05_35815, EJB05_41269, EJB05_41279, EJB05_46643, EJB05_46658

RNA biosynthesis > transcriptional regulation > Homeobox  transcription factor superfamily > transcription factor (WOX) (15):
EJB05_06817, EJB05_10496, EJB05_17509, EJB05_18395, EJB05_18555, EJB05_18700, EJB05_23757, EJB05_34192, EJB05_36510, EJB05_39922, EJB05_40027, EJB05_52178, EJB05_53323, EJB05_54579, EJB05_54583

RNA biosynthesis > transcriptional regulation > Homeobox  transcription factor superfamily > transcription factor (PHD) (3):
EJB05_16990, EJB05_36797, EJB05_25287

RNA biosynthesis > transcriptional regulation > Homeobox  transcription factor superfamily > transcription factor (LD) (1):
EJB05_16512

Identifier: 15.5.3
Parent bin: RNA biosynthesis > transcriptional regulation
Child terms with annotated genes: RNA biosynthesis > transcriptional regulation > Homeobox  transcription factor superfamily > transcription factor (HD-ZIP I/II) (29); RNA biosynthesis > transcriptional regulation > Homeobox  transcription factor superfamily > transcription factor (PINTOX) (2); RNA biosynthesis > transcriptional regulation > Homeobox  transcription factor superfamily > transcription factor (NDX) (1); RNA biosynthesis > transcriptional regulation > Homeobox  transcription factor superfamily > transcription factor (zf-HD) (12); RNA biosynthesis > transcriptional regulation > Homeobox  transcription factor superfamily > transcription factor (HD-ZIP III) (6); RNA biosynthesis > transcriptional regulation > Homeobox  transcription factor superfamily > transcription factor (HD-ZIP IV) (27); RNA biosynthesis > transcriptional regulation > Homeobox  transcription factor superfamily > transcription factor (KNOX) (17); RNA biosynthesis > transcriptional regulation > Homeobox  transcription factor superfamily > transcription factor (BEL) (15); RNA biosynthesis > transcriptional regulation > Homeobox  transcription factor superfamily > transcription factor (WOX) (15); RNA biosynthesis > transcriptional regulation > Homeobox  transcription factor superfamily > transcription factor (PHD) (3); RNA biosynthesis > transcriptional regulation > Homeobox  transcription factor superfamily > transcription factor (LD) (1)
